A KEGG organism pathway
Organism: Comamonas kerstersii (Prokaryotes > Bacteria > Betaproteobacteria > Comamonas)
The steps and any description are KEGG's general ones. This genome's genes are matched to them by orthology.

## Reaction sequence 1
Step 1: D-Fructose 6-phosphate + D-Glyceraldehyde 3-phosphate <=> D-Erythrose 4-phosphate + D-Xylulose 5-phosphate (R01067, EC 2.2.1.1). Catalysed by transketolase: B5M06_06045.
Step 2: D-Erythrose 4-phosphate + D-Fructose 6-phosphate <=> Sedoheptulose 7-phosphate + D-Glyceraldehyde 3-phosphate. Sedoheptulose 7-phosphate + D-Glyceraldehyde 3-phosphate <=> D-Erythrose 4-phosphate + D-Fructose 6-phosphate (R08575, EC 2.2.1.2). Catalysed by transaldolase: B5M06_03815.
Step 3: Sedoheptulose 7-phosphate + D-Glyceraldehyde 3-phosphate <=> D-Ribose 5-phosphate + D-Xylulose 5-phosphate (R01641, EC 2.2.1.1). Catalysed by transketolase: B5M06_06045.
Step 4: D-Xylulose 5-phosphate <=> D-Ribulose 5-phosphate. D-Ribulose 5-phosphate <=> D-Xylulose 5-phosphate (R01529, EC 5.1.3.1). Catalysed by ribulose-phosphate 3-epimerase: B5M06_06800.
Step 5: D-Ribulose 5-phosphate <=> D-Ribose 5-phosphate. D-Ribose 5-phosphate <=> D-Ribulose 5-phosphate (R01056, EC 5.3.1.6). Catalysed by ribose 5-phosphate isomerase A: B5M06_15785.

## Reaction sequence 2 (genes listed for only part of it)
Step 1: beta-D-Glucose 6-phosphate => D-Glucono-1,5-lactone 6-phosphate. Reaction R02736 or R10907. No gene is listed for this step.
Step 2: D-Glucono-1,5-lactone 6-phosphate => 6-Phospho-D-gluconate. Reaction R02035. No gene is listed for this step.
Step 3: 6-Phospho-D-gluconate => D-Ribulose 5-phosphate. Reaction R01528 or R10221. No gene is listed for this step.
Step 4: D-Ribulose 5-phosphate <=> D-Xylulose 5-phosphate. Reaction R01529 (B5M06_06800), as in step 4 of reaction sequence 1.
Step 5: From the product of step 3: D-Ribulose 5-phosphate <=> D-Ribose 5-phosphate. Reaction R01056 (B5M06_15785), as in step 5 of reaction sequence 1.
Step 6: D-Ribose 5-phosphate + D-Xylulose 5-phosphate <=> Sedoheptulose 7-phosphate + D-Glyceraldehyde 3-phosphate. Reaction R01641 (B5M06_06045), as in step 3 of reaction sequence 1.
Step 7: Sedoheptulose 7-phosphate + D-Glyceraldehyde 3-phosphate <=> D-Erythrose 4-phosphate + D-Fructose 6-phosphate. Reaction R08575 (B5M06_03815), as in step 2 of reaction sequence 1.
Step 8: D-Erythrose 4-phosphate + D-Xylulose 5-phosphate <=> D-Fructose 6-phosphate + D-Glyceraldehyde 3-phosphate. Reaction R01067 (B5M06_06045), as in step 1 of reaction sequence 1.
Step 9: D-Fructose 6-phosphate <=> alpha-D-Glucose 6-phosphate. alpha-D-Glucose 6-phosphate <=> D-Fructose 6-phosphate (R13199, EC 5.3.1.9). Catalysed by glucose-6-phosphate isomerase: B5M06_03825.
Step 10: alpha-D-Glucose 6-phosphate <=> beta-D-Glucose 6-phosphate (R02739, EC 5.3.1.9). Catalysed by glucose-6-phosphate isomerase: B5M06_03825.

## Reaction sequence 3 (genes listed for only part of it)
Step 1: D-Ribulose 5-phosphate + Formaldehyde <=> D-arabino-Hex-3-ulose 6-phosphate. Reaction R05338. No gene is listed for this step.
Step 2: D-arabino-Hex-3-ulose 6-phosphate <=> D-Fructose 6-phosphate. Reaction R05339. No gene is listed for this step.
Step 3: D-Fructose 6-phosphate => D-Fructose 1,6-bisphosphate. ATP + D-Fructose 6-phosphate <=> ADP + D-Fructose 1,6-bisphosphate (R00756, EC 2.7.1.11). Catalysed by ATP-dependent phosphofructokinase / diphosphate-dependent phosphofructokinase: B5M06_02080.
Step 4: D-Fructose 1,6-bisphosphate <=> D-Glyceraldehyde 3-phosphate. D-Fructose 1,6-bisphosphate <=> Glycerone phosphate + D-Glyceraldehyde 3-phosphate (R01068, EC 4.1.2.13). Catalysed by fructose-bisphosphate aldolase, class II: B5M06_06025.

## Further reactions
  D-Ribose 5-phosphate <=> 5-Phospho-alpha-D-ribose 1-diphosphate. ATP + D-Ribose 5-phosphate <=> AMP + 5-Phospho-alpha-D-ribose 1-diphosphate (R01049, EC 2.7.6.1). Catalysed by ribose-phosphate pyrophosphokinase: B5M06_02955.
  D-Fructose 6-phosphate <=> D-Fructose 1,6-bisphosphate. Diphosphate + D-Fructose 6-phosphate <=> Orthophosphate + D-Fructose 1,6-bisphosphate (R00764, EC 2.7.1.90). Catalysed by ATP-dependent phosphofructokinase / diphosphate-dependent phosphofructokinase: B5M06_02080.
  D-Fructose 1,6-bisphosphate => D-Fructose 6-phosphate. D-Fructose 1,6-bisphosphate + H2O <=> D-Fructose 6-phosphate + Orthophosphate (R00762, EC 3.1.3.11). Catalysed by fructose-1,6-bisphosphatase I: B5M06_13780.
  alpha-D-Glucose 6-phosphate <=> beta-D-Fructose 6-phosphate (R02740, EC 5.3.1.9). Catalysed by glucose-6-phosphate isomerase: B5M06_03825.
  D-Gluconic acid <=> 2-Keto-D-gluconic acid. D-Gluconic acid + NADP+ <=> 2-Keto-D-gluconic acid + NADPH + H+ (R01739, EC 1.1.1.215). Catalysed by glyoxylate/hydroxypyruvate/2-ketogluconate reductase: B5M06_11830.
  D-Ribose <=> D-Ribose 5-phosphate. ATP + D-Ribose <=> ADP + D-Ribose 5-phosphate (R01051, EC 2.7.1.15). Catalysed by ribokinase: B5M06_06665.
  Deoxyribose <=> 2-Deoxy-D-ribose 5-phosphate. 2-Deoxy-D-ribose 5-phosphate + ADP <=> Deoxyribose + ATP (R02750, EC 2.7.1.15). Catalysed by ribokinase: B5M06_06665.
  D-Glucose => D-Glucono-1,5-lactone. D-Glucose + Ubiquinone <=> D-Glucono-1,5-lactone + Ubiquinol (R06620, EC 1.1.5.2). Catalysed by quinoprotein glucose dehydrogenase: B5M06_05635.

This pathway is Pentose phosphate pathway - Comamonas kerstersii.
KEGG pathway cke00030
Class: Metabolism > Carbohydrate metabolism

## Modules complete in this genome
  PRPP biosynthesis, ribose-5P => PRPP (M00005)
  Pentose phosphate pathway, non-oxidative phase, fructose-6P => ribose-5P (M00007)
